Gluconeogenesis in Propionispora vibrioides

Class: Carbohydrate biosynthesis. Proteins placed by automatic annotation (unreviewed entries).

Member: glucose-6-phosphate isomerase (EC 5.3.1.9). Genes: pgi (SAMN04490178_104138, A0A1H8RZW3)
  alpha-D-glucose 6-phosphate = beta-D-fructose 6-phosphate [RHEA:11816]
Member: triose-phosphate isomerase (EC 5.3.1.1). Genes: tpiA (SAMN04490178_10424, A0A1H8RNN9), SAMN04490178_11738 (A0A1H8WQ43)
  D-glyceraldehyde 3-phosphate = dihydroxyacetone phosphate [RHEA:18585]
Member: L-serine ammonia-lyase (EC 4.3.1.17). Genes: SAMN04490178_11755 (A0A1H8WSP4)
  L-serine = pyruvate + NH4(+) [RHEA:19169]
